# Tyrosine metabolism - Candidatus Sulfurimonas baltica
KEGG pathway sbal00350
Organism: Candidatus Sulfurimonas baltica (Prokaryotes > Bacteria > Campylobacterota > Sulfurimonas)
Projected from a reference pathway through KEGG orthologs, so not all of it need apply to this organism.
Class: Metabolism > Amino acid metabolism

Reactions:
* L-Tyrosine <=> 3-(4-Hydroxyphenyl)pyruvate. L-Tyrosine + 2-Oxoglutarate <=> 3-(4-Hydroxyphenyl)pyruvate + L-Glutamate (R00734, EC 2.6.1.1, 2.6.1.9). Catalysed by aspartate aminotransferase: HUE88_06175; histidinol-phosphate aminotransferase: HUE88_10620.
